External stimuli response > salinity > SOS (Salt Overly Sensitive) signalling pathway
Durio zibethinus, MapMan bin assignment (PLAZA 5.0)

Identifier: 26.6.1
Parent bin: External stimuli response > salinity
Child terms with annotated genes: External stimuli response > salinity > SOS (Salt Overly Sensitive) signalling pathway > SOS3-SOS2 signalling (6); External stimuli response > salinity > SOS (Salt Overly Sensitive) signalling pathway > sodium:proton antiporter (SOS1) (1); External stimuli response > salinity > SOS (Salt Overly Sensitive) signalling pathway > pyridoxal kinase (SOS4/SNO1) (2); External stimuli response > salinity > SOS (Salt Overly Sensitive) signalling pathway > regulatory factor (SOS5) (2)

External stimuli response > salinity > SOS (Salt Overly Sensitive) signalling pathway > SOS3-SOS2 signalling (6):
- Duzib187G0929
- Duzib150G1009
- Duzib068G1009
- Duzib084G1384
- Duzib150G1160
- Duzib041G0462

External stimuli response > salinity > SOS (Salt Overly Sensitive) signalling pathway > sodium:proton antiporter (SOS1) (1):
Duzib268G0109

External stimuli response > salinity > SOS (Salt Overly Sensitive) signalling pathway > pyridoxal kinase (SOS4/SNO1) (2):
Duzib138G0816 Duzib133G1255

External stimuli response > salinity > SOS (Salt Overly Sensitive) signalling pathway > regulatory factor (SOS5) (2):
Duzib168G2354, Duzib170G0065
